One subsystem of Gut microbiome atlas model msp_0790, a genome-scale metabolic model of unclassified Clostridiales 4 (metagenomic species pangenome msp_0790): 12 reactions.
The model file names no subsystems; reactions are grouped by the subsystem or pathway that their identifiers have in BiGG, VMH, KEGG or MetaCyc, so a group may be only a fragment of its pathway.

1. L-Serine hydro-lyase (adding indoleglycerol-phosphate), EC 4.2.1.20
   L-Serine + indol => H2O + L-Tryptophan  (cytosol)

2. L-Arogenate hydro-lyase (decarboxylating), EC 4.2.1.51, 4.2.1.91
   H+ + Pretyrosine => H2O + CO2 + L-Phenylalanine  (cytosol)

3. Phosphoenolpyruvate:D-erythrose-4-phosphate, EC 2.5.1.54, 4.1.2.15
   H2O + Phosphoenolpyruvate + D-Erythrose4-phosphate => Phosphate + H+ + DAHP  (cytosol)

4. 2-Dehydro-3-deoxy-D-arabino-heptonate 7-phosphate phosphate-lyase, EC 4.2.3.4, 4.6.1.3
   DAHP => Phosphate + H+ + 5-Dehydroquinate  (cytosol)

5. 3-Dehydroquinate hydro-lyase, EC 4.2.1.10
   5-Dehydroquinate => H2O + 3-Dehydroshikimate  (cytosol)

6. Shikimate:NADP+ 5-oxidoreductase, EC 1.1.1.25, 1.1.1.282
   NADP + Shikimate <=> NADPH + H+ + 3-Dehydroshikimate  (cytosol)

7. (1S,2R)-1-C-(indol-3-yl)glycerol 3-phosphate, EC 4.1.2.8, 4.2.1.20
   Glyceraldehyde3-phosphate + indol => Indoleglycerol phosphate  (cytosol)

8. ATP:shikimate 3-phosphotransferase, EC 2.7.1.71
   ATP + Shikimate => ADP + 3-phosphoshikimate  (cytosol)

9. Phosphoenolpyruvate:3-phosphoshikimate, EC 2.5.1.19
   Phosphoenolpyruvate + 3-phosphoshikimate <=> Phosphate + H+ + 5-O--1-Carboxyvinyl-3-phosphoshikimate  (cytosol)

10. 5-O-(1-Carboxyvinyl)-3-phosphoshikimate phosphate-lyase, EC 4.2.3.5
   5-O--1-Carboxyvinyl-3-phosphoshikimate => Phosphate + H+ + Chorismate  (cytosol)

11. Chorismate pyruvatemutase, EC 5.4.99.5
   Chorismate => Prephenate  (cytosol)

12. Prephenate hydro-lyase (decarboxylating), EC 4.2.1.51, 4.2.1.91
   H+ + Prephenate => H2O + CO2 + Phenylpyruvate  (cytosol)

Subsystem: Phenylalanine, tyrosine and tryptophan biosynthesis